Butanoate metabolism in Flavobacterium frigidarium
Subsystem of Flavobacterium_frigidarium_A4_bc51_testmultiplegenomes (TheMEMOLab/SalmonMicrobialGenomeAtlas_SMGA), a genome-scale metabolic model of Flavobacterium frigidarium. It holds 6 reactions and 10 genes.

- FAD + glutaryl-CoA(5-) + H+ → crotonoyl-CoA(4-) + CO2 + FADH2 in the cytosol. glutaryl-CoA dehydrogenase, encoded by (Flavobacterium_frigidarium_A4_bc51__testmultiplegenomes.RAST.CDS.3090 or Flavobacterium_frigidarium_A4_bc51__testmultiplegenomes.RAST.CDS.1036) or Flavobacterium_frigidarium_A4_bc51__testmultiplegenomes.RAST.CDS.2149.
- crotonoyl-CoA(4-) + H+ + NADH ⇌ Butanoyl-CoA + NAD+ in the cytosol. acyl-CoA dehydrogenase (butanoyl-CoA) (EC 1.3.1.44, 1.3.1.9, 1.3.99.2), encoded by Flavobacterium_frigidarium_A4_bc51__testmultiplegenomes.RAST.CDS.218.
- Butanoyl-CoA + FAD ⇌ crotonoyl-CoA(4-) + FADH2 in the cytosol. acyl-CoA dehydrogenase (butanoyl-CoA) (EC 1.3.3.6, 1.3.8.1, 1.3.8.7), encoded by Flavobacterium_frigidarium_A4_bc51__testmultiplegenomes.RAST.CDS.1860 or (Flavobacterium_frigidarium_A4_bc51__testmultiplegenomes.RAST.CDS.3090 or Flavobacterium_frigidarium_A4_bc51__testmultiplegenomes.RAST.CDS.1036).
- Hydroxymethylglutaryl-CoA → Acetoacetate + Acetyl-CoA in the cytosol. Hydroxymethylglutaryl-CoA lyase (EC 4.1.3.4), encoded by Flavobacterium_frigidarium_A4_bc51__testmultiplegenomes.RAST.CDS.3261.
- Acetoacetyl-CoA + H+ + NADPH → (S)-3-hydroxybutanoyl-CoA(4-) + NADP+ in the cytosol. acetoacetyl-CoA reductase reversible, encoded by Flavobacterium_frigidarium_A4_bc51__testmultiplegenomes.RAST.CDS.232 or Flavobacterium_frigidarium_A4_bc51__testmultiplegenomes.RAST.CDS.289.
- H2O + NAD+ + Succinic semialdehyde ⇌ 2 H+ + NADH + Succinate in the cytosol. succinate-semialdehyde dehydrogenase (NAD), reversible, encoded by Flavobacterium_frigidarium_A4_bc51__testmultiplegenomes.RAST.CDS.454 or Flavobacterium_frigidarium_A4_bc51__testmultiplegenomes.RAST.CDS.687.